Isoleucine, leucine, valine biosynthesis in Cardiobacterium hominis NCTC10426

Genome GCF_900637305.1 (Gammaproteobacteria); 11 of 11 orthologous groups present.

- IlvA, Threonine deaminase (COG1171; EC 4.3.1.19): EL199_RS04135 (WP_126316006.1, 506 aa)
  L-threonine = 2-oxobutanoate + NH4(+)
- IlvB, Acetolactate synthase large subunit (COG0028; EC 2.2.1.6): EL199_RS11065 (WP_004141318.1, 584 aa)
  2 pyruvate + H(+) = (2S)-2-acetolactate + CO2
- IlvH, Acetolactate synthase small subunit (COG0440; EC 2.2.1.6): EL199_RS11070 (WP_004141316.1, 168 aa)
  2 pyruvate + H(+) = (2S)-2-acetolactate + CO2
- IlvC, Ketol-acid reductoisomerase (COG0059; EC 1.1.1.86): EL199_RS11080 (WP_004141313.1, 337 aa)
  (1) (2R)-2,3-dihydroxy-3-methylbutanoate + NADP(+) = (2S)-2-acetolactate + NADPH + H(+). (2) (2R,3R)-2,3-dihydroxy-3-methylpentanoate + NADP(+) = (S)-2-ethyl-2-hydroxy-3-oxobutanoate + NADPH + H(+)
- IlvD, Dihydroxyacid dehydratase (COG0129; EC 4.2.1.9): EL199_RS01015 (WP_315861897.1, 614 aa)
  (2R)-2,3-dihydroxy-3-methylbutanoate = 3-methyl-2-oxobutanoate + H2O
- LeuA, Isopropylmalate synthase (COG0119; EC 2.3.3.13): EL199_RS05620 (WP_004139571.1, 553 aa)
  3-methyl-2-oxobutanoate + acetyl-CoA + H2O = (2S)-2-isopropylmalate + CoA + H(+)
- LeuC, 3-isopropylmalate dehydratase large subunit (COG0065; EC 4.2.1.33): EL199_RS09085 (WP_004142091.1, 468 aa)
  (2R,3S)-3-isopropylmalate = (2S)-2-isopropylmalate
- LeuD, 3-isopropylmalate dehydratase small subunit (COG0066; EC 4.2.1.33): EL199_RS09080 (WP_004142093.1, 203 aa)
  (2R,3S)-3-isopropylmalate = (2S)-2-isopropylmalate
- IlvE, Branched-chain amino acid aminotransferase (COG0115; EC 2.6.1.42): EL199_RS00395 (WP_004142770.1, 580 aa), EL199_RS09470 (WP_004141937.1, 331 aa), EL199_RS12130 (WP_004142964.1, 284 aa)
  L-leucine + 2-oxoglutarate = 4-methyl-2-oxopentanoate + L-glutamate
- AspB, Alanine aminotransferase (COG0436; EC 2.6.1.2): EL199_RS01805 (WP_004140887.1, 405 aa)
  L-alanine + 2-oxoglutarate = pyruvate + L-glutamate
- TyrB, Aromatic amino acid transferase (COG1448; EC 2.6.1.57): EL199_RS07595 (WP_004142639.1, 393 aa)
  an aromatic L-alpha-amino acid + 2-oxoglutarate = an aromatic oxo-acid + L-glutamate
